Organism: Halobacillus mangrovi. Proteins placed by automatic annotation (unreviewed entries).

Member: ribonucleoside-diphosphate reductase (EC 1.17.4.1). Genes: HM131_19645 (A0A1W6A042), HM131_19650 (A0A1W6A084)
  a 2'-deoxyribonucleoside 5'-diphosphate + [thioredoxin]-disulfide + H2O = a ribonucleoside 5'-diphosphate + [thioredoxin]-dithiol [RHEA:23252]

Pathway: DNA replication (genetic information processing) in Halobacillus mangrovi.
